Organism: Streptomyces rubellomurinus. Proteins placed by automatic annotation (unreviewed entries).

Sub-pathway: L-valine from pyruvate
Step 1 of 4: acetolactate synthase (EC 2.2.1.6). Genes: VM95_35175 (A0A0F2T4P4)
  2 pyruvate + H(+) = (2S)-2-acetolactate + CO2 [RHEA:25249]
Step 2 of 4: ketol-acid reductoisomerase (NADP(+)) (EC 1.1.1.86); ketol-acid reductoisomerase [NAD(P)(+)] (EC 1.1.1.383). Genes: ilvC (VM95_35170, A0A0F2T8U4)
  (2R)-2,3-dihydroxy-3-methylbutanoate + NADP(+) = (2S)-2-acetolactate + NADPH + H(+) [RHEA:22068]
  (2R,3R)-2,3-dihydroxy-3-methylpentanoate + NADP(+) = (S)-2-ethyl-2-hydroxy-3-oxobutanoate + NADPH + H(+) [RHEA:13493]
Step 3 of 4: dihydroxy-acid dehydratase (EC 4.2.1.9). Genes: ilvD (VM95_21180, A0A0F2TBC0)
  (2R)-2,3-dihydroxy-3-methylbutanoate = 3-methyl-2-oxobutanoate + H2O [RHEA:24809]
  (2R,3R)-2,3-dihydroxy-3-methylpentanoate = (S)-3-methyl-2-oxopentanoate + H2O [RHEA:27694]
Step 4 of 4: branched-chain-amino-acid transaminase (EC 2.6.1.42). Genes: VM95_35145 (A0A0F2T4N9)
  L-leucine + 2-oxoglutarate = 4-methyl-2-oxopentanoate + L-glutamate [RHEA:18321]
  L-valine + 2-oxoglutarate = 3-methyl-2-oxobutanoate + L-glutamate [RHEA:24813]
  L-isoleucine + 2-oxoglutarate = (S)-3-methyl-2-oxopentanoate + L-glutamate [RHEA:24801]

Pathway: L-valine biosynthesis (amino-acid biosynthesis) in Streptomyces rubellomurinus.
